Aspartate biosynthesis I

Organism: Cynara cardunculus var. scolymus
Source: Plant Reactome R-CCD-1119281; GO: L-aspartate biosynthetic process (GO:0006532)

Inferred computationally, by protein orthology, from the curated rice pathway; names of forms and residue numbers follow that pathway's proteins.

Part of: Amino acid biosynthesis

Steps:

Step 1: Aspartate aminotransferase
Reaction: L-Glu + OA → L-Asp + 2OG
Location: cytosol
Catalysed by: aspartate transaminase, L-aspartate:2-oxoglutarate transaminase activity (EC 2.6.1.1)
Where:
  L-Glu = L-glutamate(1-)
  OA = oxaloacetate(2-)
  L-Asp = L-aspartate(1-)
  2OG = 2-oxoglutarate(2-)
  aspartate transaminase = any of Ccrd_000330, Ccrd_007745, Ccrd_004038, Ccrd_005739
Follows, from another pathway: Asparaginase (in Asparagine degradation I)
Leads on, in another pathway, to: Formation of L-Asn catalyzed by asparagine synthase (in Asparagine biosynthesis)

Members (4): Ccrd_000330, Ccrd_004038, Ccrd_005739, Ccrd_007745